Myo-inositol biosynthesis in Trametes cinnabarina

Class: Polyol metabolism. Proteins placed by automatic annotation (unreviewed entries).

Sub-pathway: myo-inositol from D-glucose 6-phosphate
Step 1 of 2: inositol-3-phosphate synthase (EC 5.5.1.4). Genes: BN946_scf184936.g18 (A0A060SYF7)
  D-glucose 6-phosphate = 1D-myo-inositol 3-phosphate [RHEA:10716]
Step 2 of 2: inositol-phosphate phosphatase (EC 3.1.3.25). Genes: BN946_scf184753.g30 (A0A060SSD7)
  a myo-inositol phosphate + H2O = myo-inositol + phosphate [RHEA:24056]
